DTDP-L-rhamnose biosynthesis in Streptomyces luteolifulvus

Class: Carbohydrate biosynthesis. Proteins placed by automatic annotation (unreviewed entries).

Member: dTDP-4-dehydrorhamnose 3,5-epimerase (EC 5.1.3.13). Genes: rfbC (F7R91_36320, A0A6H9UQL9), rfbC (F7R91_21455, A0A6H9UZJ5)
  dTDP-4-dehydro-6-deoxy-alpha-D-glucose = dTDP-4-dehydro-beta-L-rhamnose [RHEA:16969]
Other members. Genes: rfbD (F7R91_36310, A0A6H9UQG1)
